A KEGG organism pathway
Organism: Granulicella tundricola (Prokaryotes > Bacteria > Acidobacteriota > Granulicella)
The steps and any description are KEGG's general ones. This genome's genes are matched to them by orthology.

Reactions
* Pyridoxine phosphate => Pyridoxal phosphate. Pyridoxine phosphate + Oxygen <=> Hydrogen peroxide + Pyridoxal phosphate (R00278, EC 1.4.3.5). Catalysed by pyridoxamine 5'-phosphate oxidase: AciX9_2501.
* D-Ribose 5-phosphate + D-Glyceraldehyde 3-phosphate + L-Glutamine => Pyridoxal phosphate. D-Ribose 5-phosphate + D-Glyceraldehyde 3-phosphate + L-Glutamine <=> Pyridoxal phosphate + L-Glutamate + 3 H2O + Orthophosphate (R10089, EC 4.3.3.6). Catalysed by pyridoxal 5'-phosphate synthase pdxS subunit: AciX9_1511; pyridoxal 5'-phosphate synthase pdxT subunit: AciX9_1505.
* O-Phospho-4-hydroxy-L-threonine => 4-Hydroxy-L-threonine. O-Phospho-4-hydroxy-L-threonine + H2O <=> 4-Hydroxy-L-threonine + Orthophosphate (R05086, EC 4.2.3.1). Catalysed by threonine synthase: AciX9_1786, AciX9_2980, AciX9_1414.
* Pyridoxine <=> Pyridoxal. Pyridoxine + NADP+ <=> Pyridoxal + NADPH + H+ (R01708, EC 1.1.1.65). Catalysed by pyridoxine 4-dehydrogenase: AciX9_0337, AciX9_1086, AciX9_3274.
* Pyridoxine <=> Pyridoxal. Pyridoxine + Oxygen <=> Pyridoxal + Hydrogen peroxide (R01711, EC 1.4.3.5). Catalysed by pyridoxamine 5'-phosphate oxidase: AciX9_2501.
* Pyridoxamine phosphate => Pyridoxal phosphate. Pyridoxamine phosphate + H2O + Oxygen <=> Pyridoxal phosphate + Ammonia + Hydrogen peroxide (R00277, EC 1.4.3.5). Catalysed by pyridoxamine 5'-phosphate oxidase: AciX9_2501.
* Pyridoxamine <=> Pyridoxal. Pyridoxamine + H2O + Oxygen <=> Pyridoxal + Ammonia + Hydrogen peroxide (R01710, EC 1.4.3.5). Catalysed by pyridoxamine 5'-phosphate oxidase: AciX9_2501.

Compounds on the reference map, across all species
Pyridoxal phosphate; L-Glutamine; D-Ribose 5-phosphate; D-Glyceraldehyde 3-phosphate; Succinate semialdehyde; Pyridoxal; Glycolaldehyde; D-Erythrose 4-phosphate; Pyridoxine; Pyridoxamine; Pyridoxine phosphate; Pyridoxamine phosphate; 4-Pyridoxate; 4-Pyridoxolactone; 2-(Acetamidomethylene)succinate; 3-Hydroxy-2-methylpyridine-5-carboxylate; 4-Phospho-D-erythronate; 2-(Hydroxymethyl)-4-oxobutanoate; 3-Hydroxy-2-methylpyridine-4,5-dicarboxylate; 2-(Hydroxymethyl)-3-(acetamidomethylene)succinate; 3-Hydroxy-4-hydroxymethyl-2-methylpyridine-5-carboxylate; 2-Methyl-3-hydroxy-5-formylpyridine-4-carboxylate; Isopyridoxal; 5-Pyridoxolactone; 2-Oxo-3-hydroxy-4-phosphobutanoate; O-Phospho-4-hydroxy-L-threonine; 4-Hydroxy-L-threonine; 2-Amino-3-oxo-4-phosphonooxybutyrate; 3-Amino-2-oxopropyl phosphate

The pathway described above: Vitamin B6 metabolism - Granulicella tundricola
KEGG pathway acm00750
Class: Metabolism > Metabolism of cofactors and vitamins

Modules complete in this genome
* Pyridoxal phosphate biosynthesis, R5P + glyceraldehyde-3P + glutamine => pyridoxal-P (M00916)

Related pathways
* Glycolysis / Gluconeogenesis; Pentose phosphate pathway; Glyoxylate and dicarboxylate metabolism; Butanoate metabolism; Thiamine metabolism
